MapMan bin: Cell wall organisation > hemicellulose > xylan > modification and degradation
Species: Aquilegia oxysepala
Database: MapMan bin assignment (PLAZA 5.0)
Identifier: 21.2.2.2
Parent bin: Cell wall organisation > hemicellulose > xylan
Child terms with annotated genes: Cell wall organisation > hemicellulose > xylan > modification and degradation > O-acetyltransferase (RWA) (2); Cell wall organisation > hemicellulose > xylan > modification and degradation > xylan O-acetyltransferase (XOAT) (8); Cell wall organisation > hemicellulose > xylan > modification and degradation > glucuronoxylan 4-O-methyltransferase (1); Cell wall organisation > hemicellulose > xylan > modification and degradation > endo-beta-1,4-xylanase (1)

Cell wall organisation > hemicellulose > xylan > modification and degradation > O-acetyltransferase (RWA) (2):
Aqoxy1G01796, Aqoxy5G02707

Cell wall organisation > hemicellulose > xylan > modification and degradation > xylan O-acetyltransferase (XOAT) (8):
Aqoxy1G01297, Aqoxy1G03186, Aqoxy1G03199, Aqoxy2G00777, Aqoxy2G00786, Aqoxy2G00788, Aqoxy2G00851, Aqoxy4G02507

Cell wall organisation > hemicellulose > xylan > modification and degradation > glucuronoxylan 4-O-methyltransferase (1):
Aqoxy5G02607

Cell wall organisation > hemicellulose > xylan > modification and degradation > endo-beta-1,4-xylanase (1):
Aqoxy5G00831
